Pyruvate metabolism in unclassified Clostridiales 6 (metagenomic species pangenome msp_1032)
Subsystem of Gut microbiome atlas model msp_1032, a genome-scale metabolic model of unclassified Clostridiales 6 (metagenomic species pangenome msp_1032). It holds 10 reactions.
The model file names no subsystems; reactions are grouped by the subsystem or pathway that their identifiers have in BiGG, VMH, KEGG or MetaCyc, so a group may be only a fragment of its pathway.

reaction | equation | compartment | EC | gene rule | PMID
(S)-Malate:NADP+ oxidoreductase(oxaloacetate-decarboxylating) | NAD + L-Malate <=> NADH + CO2 + Pyruvate | cytosol | 1.1.1.38, 1.1.1.39, 1.1.1.40, 4.1.1.3 | - | -
Acetyl-CoA:formate C-acetyltransferase | CoA + Pyruvate => Acetyl-CoA + Formate | cytosol | 2.3.1.54 | - | -
Acetyl-CoA hydrolase | H2O + Acetyl-CoA => CoA + Acetate + H+ | cytosol | 3.1.2.1 | - | -
Acetyl-CoA:propanoate CoA-transferase | Acetyl-CoA + Propionate <=> Acetate + Propionyl-CoA | cytosol | 2.8.3.1 | - | -
(S)-Malate:NADP+ oxidoreductase(oxaloacetate-decarboxylating) | NADP + L-Malate <=> NADPH + CO2 + Pyruvate | cytosol | 1.1.1.38, 1.1.1.39, 1.1.1.40, 4.1.1.3 | - | -
Oxaloacetate carboxy-lyase | Oxaloacetate + H+ => CO2 + Pyruvate | cytosol | 4.1.1.3 | - | -
Acetyl adenylate:CoA ligase (AMP-forming) | CoA + Acetyl adenylate => AMP + Acetyl-CoA | cytosol | 6.2.1.1 | - | -
Acetate:CoA ligase (AMP-forming) | PPi + Acetyl adenylate => ATP + Acetate + H+ | cytosol | 6.2.1.1 | - | -
S-(2-Hydroxyacyl)glutathione hydrolase | H2O + (R)-S-Lactoylglutathione => GSH + H+ + D-Lactate | cytosol | 3.1.2.6 | - | -
NTP:pyruvate O2-phosphotransferase | Phosphoenolpyruvate + NDP => Pyruvate + NTP | cytosol | 2.7.1.40 | - | -